676718104 targets
Sisymbrium irio, PlantRegMap

Method: promoter scan with the factor's binding motif, no further support

Genes with the motif in their promoter (219):
676712580, 676772978, 676759398, 676764390, 676761842, 676793342, 676759938, 676742292, 676784894, 676750444, 676788566, 676783142, 676708714, 676783324, 676756280, 676781296, 676711928, 676755772, 676719070, 676788498, 676760974, 676776640, 676724248, 676739318, 676750190,
676750956, 676772748, 676744698, 676780216, 676723538, 676739826, 676769850, 676771576, 676758118, 676741984, 676787536, 676772730, 676774072, 676768602, 676709206, 676754176, 676762180, 676765316, 676758620, 676744778, 676711454, 676760408, 676764740, 676735026, 676713480,
676720672, 676772988, 676783140, 676717416, 676702028, 676736988, 676767214, 676780238, 676760616, 676749480, 676740552, 676783284, 676779436, 676749204, 676717306, 676773696, 676742478, 676727480, 676743370, 676724618, 676785802, 676782840, 676779304, 676733940, 676783076,
676706200, 676733274, 676741858, 676702552, 676713710, 676773694, 676708898, 676748894, 676772500, 676753520, 676708944, 676726870, 676778622, 676717878, 676773478, 676790758, 676741290, 676782812, 676751112, 676777856, 676782848, 676745026, 676772922, 676768796, 676726788,
676763512, 676709204, 676759018, 676752310, 676737136, 676766474, 676767850, 676787296, 676717436, 676774034, 676790504, 676725786, 676743702, 676772684, 676743202, 676790664, 676734092, 676729280, 676784600, 676756658, 676736022, 676728176, 676727542, 676788870, 676740872,
676776402, 676750364, 676751090, 676713206, 676743468, 676782186, 676748534, 676716290, 676737612, 676756740, 676721732, 676706976, 676721228, 676778008, 676764216, 676789230, 676723556, 676787532, 676782436, 676714518, 676791556, 676738244, 676785252, 676731000, 676721722,
676755752, 676768512, 676751046, 676773974, 676748846, 676718984, 676755252, 676729910, 676772250, 676774574, 676739268, 676743704, 676781744, 676726254, 676791382, 676712128, 676722996, 676739180, 676784604, 676740128, 676752528, 676750252, 676762608, 676783278, 676724162,
676794392, 676729648, 676775430, 676782550, 676721508, 676751410, 676754780, 676722138, 676707278, 676730706, 676723076, 676761430, 676774624, 676735572, 676743340, 676778562, 676760804, 676785446, 676764800, 676703410, 676705526, 676735706, 676784792, 676746102, 676746656,
676780334, 676786100, 676788616, 676697512, 676741664, 676780236, 676751990, 676756438, 676773676, 676725698, 676778560, 676788786, 676755512, 676766922, 676764218, 676754318, 676741696, 676749522, 676794838
